# Bostr.19424s0566 targets

Organism: Boechera stricta
Source: PlantRegMap
Method: promoter scan with the factor's binding motif, no further support

Genes with the motif in their promoter (278):
Bostr.26833s0841, Bostr.7867s1071, Bostr.23997s0015, Bostr.10273s0267, Bostr.0124s0163, Bostr.25993s0240, Bostr.26833s0306, Bostr.27895s0108, Bostr.3751s0024, Bostr.26527s0071, Bostr.24513s0180, Bostr.10040s0057, Bostr.25993s0199, Bostr.28625s0050, Bostr.20903s0191, Bostr.6758s0047, Bostr.12938s0006, Bostr.25219s0107, Bostr.2570s0060, Bostr.26833s0218, Bostr.7128s0514, Bostr.7200s0089, Bostr.25219s0038, Bostr.26326s0034, Bostr.10273s0445,
Bostr.0556s0654, Bostr.0697s0108, Bostr.8111s0005, Bostr.7867s0019, Bostr.7365s0015, Bostr.11781s0002, Bostr.13671s0465, Bostr.0597s0198, Bostr.2902s0242, Bostr.25463s0061, Bostr.19424s0467, Bostr.10273s0340, Bostr.22252s0136, Bostr.3751s0031, Bostr.7867s1527, Bostr.1040s0045, Bostr.7305s0035, Bostr.24513s0097, Bostr.26959s0084, Bostr.18351s0421, Bostr.18351s0103, Bostr.28794s0035, Bostr.19424s0302, Bostr.7200s0046, Bostr.20505s0152,
Bostr.28625s0239, Bostr.26959s0365, Bostr.25219s0229, Bostr.14419s0053, Bostr.0568s0097, Bostr.18473s0253, Bostr.18351s0071, Bostr.14547s0024, Bostr.6864s0160, Bostr.20129s0465, Bostr.26833s0010, Bostr.15774s0116, Bostr.15697s0153, Bostr.6251s0155, Bostr.3279s0015, Bostr.8819s0105, Bostr.2570s0101, Bostr.10689s0111, Bostr.29827s0220, Bostr.11793s0055, Bostr.10199s0014, Bostr.7365s0072, Bostr.2983s0049, Bostr.0556s0050, Bostr.9638s0113,
Bostr.18351s0147, Bostr.29268s0007, Bostr.7867s1265, Bostr.26959s0268, Bostr.22252s0086, Bostr.27991s0073, Bostr.7867s0841, Bostr.3359s0112, Bostr.2021s0110, Bostr.7867s0711, Bostr.25219s0490, Bostr.15697s0112, Bostr.20903s0165, Bostr.20129s0136, Bostr.28625s0043, Bostr.13129s0475, Bostr.23516s0001, Bostr.12302s0164, Bostr.19424s0789, Bostr.13158s0096, Bostr.2021s0053, Bostr.7867s0240, Bostr.25993s0217, Bostr.2983s0177, Bostr.26675s0218,
Bostr.18351s0392, Bostr.3359s0151, Bostr.1460s0050, Bostr.14419s0064, Bostr.12659s0005, Bostr.26959s0197, Bostr.26326s0175, Bostr.26833s0046, Bostr.0568s0420, Bostr.18351s0023, Bostr.19424s0815, Bostr.22252s0152, Bostr.25993s0356, Bostr.10199s0038, Bostr.19424s0788, Bostr.13158s0317, Bostr.25463s0030, Bostr.19424s0864, Bostr.4824s0016, Bostr.1774s0014, Bostr.7200s0148, Bostr.10199s0121, Bostr.7200s0066, Bostr.8819s0081, Bostr.0556s0140,
Bostr.2902s0159, Bostr.11793s0052, Bostr.0568s0439, Bostr.22252s0042, Bostr.22252s0217, Bostr.18351s0373, Bostr.25993s0198, Bostr.10273s0196, Bostr.19424s0528, Bostr.15774s0202, Bostr.7128s0613, Bostr.27895s0148, Bostr.12938s0002, Bostr.18351s0049, Bostr.2570s0198, Bostr.13129s0020, Bostr.22252s0151, Bostr.7867s0018, Bostr.18351s0437, Bostr.7200s0045, Bostr.13158s0212, Bostr.26527s0262, Bostr.18473s0343, Bostr.26675s0383, Bostr.22252s0135,
Bostr.7200s0065, Bostr.7200s0184, Bostr.2570s0172, Bostr.19424s0585, Bostr.0124s0024, Bostr.26833s0491, Bostr.3877s0038, Bostr.26959s0262, Bostr.29938s0006, Bostr.19424s0578, Bostr.3288s0003, Bostr.20129s0467, Bostr.25219s0024, Bostr.10689s0044, Bostr.27991s0219, Bostr.9345s0047, Bostr.26959s0261, Bostr.25463s0113, Bostr.3751s0040, Bostr.0556s0558, Bostr.26326s0152, Bostr.20903s0109, Bostr.12474s0001, Bostr.26326s0166, Bostr.13129s0175,
Bostr.30057s0076, Bostr.6192s0005, Bostr.7867s0491, Bostr.3359s0001, Bostr.28625s0003, Bostr.23794s0028, Bostr.7867s1462, Bostr.5325s0021, Bostr.30275s0489, Bostr.18351s0416, Bostr.12659s0323, Bostr.12645s0014, Bostr.0556s0032, Bostr.25219s0136, Bostr.22545s0001, Bostr.8819s0189, Bostr.29827s0014, Bostr.20524s0001, Bostr.18351s0391, Bostr.12302s0116, Bostr.19424s0707, Bostr.7867s0037, Bostr.29223s0051, Bostr.0556s0049, Bostr.18351s0091,
Bostr.0556s0693, Bostr.13671s0261, Bostr.29827s0149, Bostr.3148s0078, Bostr.26326s0025, Bostr.23794s0861, Bostr.7128s0503, Bostr.2570s0204, Bostr.22628s0001, Bostr.7305s0036, Bostr.13158s0050, Bostr.27991s0035, Bostr.7867s0030, Bostr.25993s0064, Bostr.7305s0032, Bostr.0568s0307, Bostr.2128s0085, Bostr.5022s0037, Bostr.7365s0003, Bostr.26675s0285, Bostr.25542s0119, Bostr.18351s0428, Bostr.20129s0119, Bostr.14216s0002, Bostr.5325s0133,
Bostr.3148s0069, Bostr.7200s0076, Bostr.10273s0048, Bostr.29827s0154, Bostr.12302s0036, Bostr.10273s0143, Bostr.26527s0256, Bostr.29827s0242, Bostr.13158s0061, Bostr.14419s0076, Bostr.20505s0085, Bostr.0556s0090, Bostr.19424s0814, Bostr.29827s0015, Bostr.16335s0085, Bostr.28625s0004, Bostr.0556s0089, Bostr.14477s0001, Bostr.10273s0036, Bostr.26833s0348, Bostr.6864s0134, Bostr.23794s0375, Bostr.10273s0346, Bostr.7200s0100, Bostr.8705s0006,
Bostr.2902s0275, Bostr.9345s0012, Bostr.24513s0037, Bostr.7867s1145, Bostr.29514s0051, Bostr.26527s0242, Bostr.25993s0120, Bostr.8819s0092, Bostr.2128s0062, Bostr.27895s0171, Bostr.27895s0149, Bostr.0124s0168, Bostr.27991s0094, Bostr.13129s0385, Bostr.19046s0028, Bostr.19424s0092, Bostr.26833s0122, Bostr.3148s0033, Bostr.3751s0042, Bostr.24399s0047, Bostr.7867s1072, Bostr.15697s0092, Bostr.13158s0095, Bostr.23794s0256, Bostr.20055s0047,
Bostr.29827s0180, Bostr.3148s0011, Bostr.26833s0045
